Pcarneum (Penicillium-GEMs): Fatty acid elongation
Organism: Penicillium carneum
3 reactions and 3 genes.
The model file names no subsystems; reactions are grouped by the subsystem or pathway that their identifiers have in BiGG, VMH, KEGG or MetaCyc, so a group may be only a fragment of its pathway.

reaction | equation | compartment | EC | gene rule | PMID
no name ENZRXN3O-10807 | H+ + NADPH + a trans-2-enoyl-CoA -> a 2,3,4-saturated fatty acyl CoA + NADP+ | CCO-CYTOSOL | - | PcarLCP05634S0019-3g00693 | -
hexanoyl-CoA C-acyltransferase | hexanoyl-CoA + acetyl-CoA <-> 3-oxooctanoyl-CoA + CoA | CCO-CYTOSOL | - | PcarLCP05634S0033-8g01143 or PcarLCP05634S0116-2g03128 | -
no name RXN-16560 | myristoyl-CoA + acetyl-CoA <-> CoA + 3-oxo-palmitoyl-CoA | CCO-CYTOSOL | - | PcarLCP05634S0033-8g01143 or PcarLCP05634S0116-2g03128 | -

Genes: PcarLCP05634S0019-3g00693, PcarLCP05634S0033-8g01143, PcarLCP05634S0116-2g03128